A KEGG organism pathway
Organism: Geobacter anodireducens (Prokaryotes > Bacteria > Thermodesulfobacteriota > Geobacter)
The steps and any description are KEGG's general ones. This genome's genes are matched to them by orthology.
Only part of this genome's gene assignments is listed here.

## Genes
* A2G06_06540: ATP-dependent 6-phosphofructokinase [K00850; EC 2.7.1.11]
* A2G06_00645: RNA degradosome polyphosphate kinase [K00937; EC 2.7.4.1]
* A2G06_15205: poly(A) polymerase [K00970; EC 2.7.7.19]
* eno (A2G06_05915): phosphopyruvate hydratase [K01689; EC 4.2.1.11]
* rho (A2G06_14625): transcription termination factor Rho [K03628]
* A2G06_12165: ATP-dependent DNA helicase RecQ [K03654; EC 5.6.2.4]
* A2G06_02790: RNA helicase [K03732; EC 5.6.2.7]
* dnaK (A2G06_00170): molecular chaperone DnaK [K04043]
* A2G06_12065: ribonuclease E [K08300; EC 3.1.26.12]
* A2G06_12100: RNA helicase [K11927; EC 5.6.2.7]
* A2G06_09565: ribonuclease R [K12573; EC 3.1.13.1]

Name of this pathway: RNA degradation - Geobacter anodireducens
KEGG pathway gao03018
Class: Genetic Information Processing > Folding, sorting and degradation
